UMP biosynthesis via de novo pathway in Crocosphaera watsonii WH 8501

Class: Pyrimidine metabolism. Proteins placed by automatic annotation (unreviewed entries).

Sub-pathway: (S)-dihydroorotate from bicarbonate
Step 1 of 3: carbamoyl-phosphate synthase (glutamine-hydrolyzing) (EC 6.3.5.5); glutaminase (EC 3.5.1.2). Genes: carA (CwatDRAFT_5089, Q4C6K5)
  hydrogencarbonate + L-glutamine + 2 ATP + H2O = carbamoyl phosphate + L-glutamate + 2 ADP + phosphate + 2 H(+) [RHEA:18633]
  L-glutamine + H2O = L-glutamate + NH4(+) [RHEA:15889]
Step 1 of 3: carbamoyl-phosphate synthase (glutamine-hydrolyzing) (EC 6.3.5.5); carbamoyl-phosphate synthase (ammonia) (EC 6.3.4.16). Genes: carB (CwatDRAFT_5742, Q4C7W8)
  hydrogencarbonate + L-glutamine + 2 ATP + H2O = carbamoyl phosphate + L-glutamate + 2 ADP + phosphate + 2 H(+) [RHEA:18633]
  hydrogencarbonate + NH4(+) + 2 ATP = carbamoyl phosphate + 2 ADP + phosphate + 2 H(+) [RHEA:18029]
Step 2 of 3: aspartate carbamoyltransferase (EC 2.1.3.2). Genes: pyrB (CwatDRAFT_6596, Q4CAB2)
  carbamoyl phosphate + L-aspartate = N-carbamoyl-L-aspartate + phosphate + H(+) [RHEA:20013]

Sub-pathway: orotate from (S)-dihydroorotate (quinone route)
Step 1 of 1: dihydroorotate dehydrogenase (quinone) (EC 1.3.5.2). Genes: pyrD (CwatDRAFT_4298, Q4C4W6)
  (S)-dihydroorotate + a quinone = orotate + a quinol [RHEA:30187]

Sub-pathway: UMP from orotate
Step 1 of 2: orotate phosphoribosyltransferase (EC 2.4.2.10). Genes: pyrE (CwatDRAFT_4370, Q4C4Y5)
  orotidine 5'-phosphate + diphosphate = orotate + 5-phospho-alpha-D-ribose 1-diphosphate [RHEA:10380]
Step 2 of 2: orotidine-5'-phosphate decarboxylase (EC 4.1.1.23). Genes: pyrF (CwatDRAFT_3688, Q4C3E0)
  orotidine 5'-phosphate + H(+) = UMP + CO2 [RHEA:11596]
Step 2 of 2: orotidine-5'-phosphate decarboxylase (EC 4.1.1.23); orotate phosphoribosyltransferase (EC 2.4.2.10). Genes: pyrE (CwatDRAFT_2255, Q4BZT3)
  orotidine 5'-phosphate + H(+) = UMP + CO2 [RHEA:11596]
  orotidine 5'-phosphate + diphosphate = orotate + 5-phospho-alpha-D-ribose 1-diphosphate [RHEA:10380]

Not placed at a step:
Other members. Genes: CwatDRAFT_4407 (Q4C525)
